L-histidine biosynthesis in Janibacter indicus

Class: Amino-acid biosynthesis. Proteins placed by automatic annotation (unreviewed entries).

Sub-pathway: L-histidine from 5-phospho-alpha-D-ribose 1-diphosphate
Step 1 of 9: ATP phosphoribosyltransferase (EC 2.4.2.17). Genes: hisG (ASJ30_08625, A0A1L3ML72)
  1-(5-phospho-beta-D-ribosyl)-ATP + diphosphate = 5-phospho-alpha-D-ribose 1-diphosphate + ATP [RHEA:18473]
Step 2 of 9: phosphoribosyl-ATP diphosphatase (EC 3.6.1.31). Genes: hisE (ASJ30_08630, A0A1L3MGY4)
  1-(5-phospho-beta-D-ribosyl)-ATP + H2O = 1-(5-phospho-beta-D-ribosyl)-5'-AMP + diphosphate + H(+) [RHEA:22828]
Step 3 of 9: phosphoribosyl-AMP cyclohydrolase (EC 3.5.4.19); phosphoribosyl-ATP diphosphatase (EC 3.6.1.31). Genes: hisI (ASJ30_08600, A0A1L3MH78)
  1-(5-phospho-beta-D-ribosyl)-5'-AMP + H2O = 1-(5-phospho-beta-D-ribosyl)-5-[(5-phospho-beta-D-ribosylamino)methylideneamino]imidazole-4-carboxamide [RHEA:20049]
  1-(5-phospho-beta-D-ribosyl)-ATP + H2O = 1-(5-phospho-beta-D-ribosyl)-5'-AMP + diphosphate + H(+) [RHEA:22828]
Step 4 of 9: 1-(5-phosphoribosyl)-5-[(5-phosphoribosylamino)methylideneamino]imidazole-4-carboxamide isomerase (EC 5.3.1.16). Genes: hisA (ASJ30_09055, A0A1L3MH90)
  1-(5-phospho-beta-D-ribosyl)-5-[(5-phospho-beta-D-ribosylamino)methylideneamino]imidazole-4-carboxamide = 5-[(5-phospho-1-deoxy-D-ribulos-1-ylimino)methylamino]-1-(5-phospho-beta-D-ribosyl)imidazole-4-carboxamide [RHEA:15469]
Step 5 of 9: imidazole glycerol-phosphate synthase (EC 4.3.2.10). Genes: hisF (ASJ30_08610, A0A1L3MH33)
  5-[(5-phospho-1-deoxy-D-ribulos-1-ylimino)methylamino]-1-(5-phospho-beta-D-ribosyl)imidazole-4-carboxamide + L-glutamine = D-erythro-1-(imidazol-4-yl)glycerol 3-phosphate + 5-amino-1-(5-phospho-beta-D-ribosyl)imidazole-4-carboxamide + L-glutamate + H(+) [RHEA:24793]
Step 5 of 9: imidazole glycerol-phosphate synthase (EC 4.3.2.10); glutaminase (EC 3.5.1.2). Genes: hisH (ASJ30_09060, A0A1L3MH17)
  5-[(5-phospho-1-deoxy-D-ribulos-1-ylimino)methylamino]-1-(5-phospho-beta-D-ribosyl)imidazole-4-carboxamide + L-glutamine = D-erythro-1-(imidazol-4-yl)glycerol 3-phosphate + 5-amino-1-(5-phospho-beta-D-ribosyl)imidazole-4-carboxamide + L-glutamate + H(+) [RHEA:24793]
  L-glutamine + H2O = L-glutamate + NH4(+) [RHEA:15889]
Step 6 of 9: imidazoleglycerol-phosphate dehydratase (EC 4.2.1.19). Genes: hisB (ASJ30_09070, A0A1L3MH56)
  D-erythro-1-(imidazol-4-yl)glycerol 3-phosphate = 3-(imidazol-4-yl)-2-oxopropyl phosphate + H2O [RHEA:11040]
Step 7 of 9: histidinol-phosphate transaminase (EC 2.6.1.9). Genes: hisC (ASJ30_09075, A0A1L3MHB3)
  L-histidinol phosphate + 2-oxoglutarate = 3-(imidazol-4-yl)-2-oxopropyl phosphate + L-glutamate [RHEA:23744]
Step 8 of 9: histidinol-phosphatase (EC 3.1.3.15). Genes: ASJ30_03865 (A0A1L3MEJ8)
  L-histidinol phosphate + H2O = L-histidinol + phosphate [RHEA:14465]
Step 9 of 9: histidinol dehydrogenase (EC 1.1.1.23). Genes: hisD (ASJ30_09080, A0A1L3MGV4)
  L-histidinol + 2 NAD(+) + H2O = L-histidine + 2 NADH + 3 H(+) [RHEA:20641]
